Organism: Setaria italica
Source: MapMan bin assignment (PLAZA 5.0)

Genes assigned to this bin (1):
- Seita.6G082500

MapMan bin: Protein homeostasis > ubiquitin-proteasome system > ubiquitin-fold protein deconjugation > RUB deconjugation > COP9 signalosome complex > component CSN3
Identifier: 19.2.3.3.1.3
Parent bin: Protein homeostasis > ubiquitin-proteasome system > ubiquitin-fold protein deconjugation > RUB deconjugation > COP9 signalosome complex
